Pathway: Alanine, aspartate and glutamate metabolism - Sinorhizobium sojae
KEGG pathway esj00250
Organism: Sinorhizobium sojae (Prokaryotes > Bacteria > Alphaproteobacteria > Sinorhizobium)
Projected from a reference pathway through KEGG orthologs, so not all of it need apply to this organism.
Class: Metabolism > Amino acid metabolism

GABA (gamma-Aminobutyrate) shunt (module M00027, partly present):
(1) L-Glutamate => 4-Aminobutanoate. Reaction R00261. No gene is listed for this step.
(2) 4-Aminobutanoate <=> Succinate semialdehyde. 4-Aminobutanoate + 2-Oxoglutarate <=> Succinate semialdehyde + L-Glutamate (R01648, EC 2.6.1.19). Catalysed by 4-aminobutyrate aminotransferase: SJ05684_b51920. Alternatively: 4-Aminobutanoate + Pyruvate <=> Succinate semialdehyde + L-Alanine (R10178, EC 2.6.1.96). Catalysed by 4-aminobutyrate---pyruvate transaminase: SJ05684_b52390.
(3) Succinate semialdehyde => Succinate. Succinate semialdehyde + NAD+ + H2O <=> Succinate + NADH + H+ (R00713, EC 1.2.1.16). Catalysed by succinate-semialdehyde dehydrogenase / glutarate-semialdehyde dehydrogenase: SJ05684_b49380, SJ05684_b51940, SJ05684_b52410, SJ05684_b53440, SJ05684_c33820. Alternatively: Succinate semialdehyde + NADP+ + H2O <=> Succinate + NADPH + H+ (R00714, EC 1.2.1.16, 1.2.1.79). Catalysed by succinate-semialdehyde dehydrogenase / glutarate-semialdehyde dehydrogenase: SJ05684_b49380, SJ05684_b51940, SJ05684_b52410, SJ05684_b53440, SJ05684_c33820.

Further reactions:
  L-Glutamate <=> Ammonia + 2-Oxoglutarate. L-Glutamate + NAD+ + H2O <=> 2-Oxoglutarate + Ammonia + NADH + H+ (R00243, EC 1.4.1.2). Catalysed by glutamate dehydrogenase: SJ05684_c33440.
  L-Glutamate <=> Ammonia + 2-Oxoglutarate. L-Glutamate + NADP+ + H2O <=> 2-Oxoglutarate + Ammonia + NADPH + H+ (R00248, EC 1.4.1.13). Catalysed by glutamate synthase (NADPH) large chain: SJ05684_c28360; glutamate synthase (NADPH) small chain: SJ05684_c28350.
  L-Glutamine + 2-Oxoglutarate => L-Glutamate. 2 L-Glutamate + NADP+ <=> L-Glutamine + 2-Oxoglutarate + NADPH + H+ (R00114, EC 1.4.1.13). Catalysed by glutamate synthase (NADPH) large chain: SJ05684_c28360; glutamate synthase (NADPH) small chain: SJ05684_c28350.
  L-Glutamate => L-Glutamine. ATP + L-Glutamate + Ammonia <=> ADP + Orthophosphate + L-Glutamine (R00253, EC 6.3.1.2). Catalysed by glutamine synthetase: SJ05684_b44290, SJ05684_c02980, SJ05684_c14750, SJ05684_c23000.
  L-Glutamine => Ammonia + L-Glutamate. L-Glutamine + H2O <=> L-Glutamate + Ammonia (R00256, EC 3.5.1.2, 6.3.5.5). Catalysed by glutaminase: SJ05684_c16700; carbamoyl-phosphate synthase large subunit: SJ05684_c15580; carbamoyl-phosphate synthase small subunit: SJ05684_c23610; phosphoribosylformylglycinamidine synthase subunit PurQ / glutaminase: SJ05684_c16530.
  L-Glutamine => Carbamoyl phosphate. 2 ATP + L-Glutamine + HCO3- + H2O <=> 2 ADP + Orthophosphate + L-Glutamate + Carbamoyl phosphate (R00575, EC 6.3.5.5). Catalysed by carbamoyl-phosphate synthase large subunit: SJ05684_c15580; carbamoyl-phosphate synthase small subunit: SJ05684_c23610.
  L-Glutamine => D-Glucosamine 6-phosphate. L-Glutamine + D-Fructose 6-phosphate <=> L-Glutamate + D-Glucosamine 6-phosphate (R00768, EC 2.6.1.16). Catalysed by glutamine---fructose-6-phosphate transaminase (isomerizing): SJ05684_c14610, SJ05684_c35110.
  L-Glutamine => 5-Phosphoribosylamine. 5-Phosphoribosylamine + Diphosphate + L-Glutamate <=> L-Glutamine + 5-Phospho-alpha-D-ribose 1-diphosphate + H2O (R01072, EC 2.4.2.14). Catalysed by amidophosphoribosyltransferase: SJ05684_c07700.
  (S)-1-Pyrroline-5-carboxylate <=> L-Glutamate. (S)-1-Pyrroline-5-carboxylate + NAD+ + 2 H2O <=> L-Glutamate + NADH + H+ (R00707, EC 1.2.1.88). Catalysed by RHH-type transcriptional regulator, proline utilization regulon repressor / proline dehydrogenase / delta 1-pyrroline-5-carboxylate dehydrogenase: SJ05684_c00860.
  (S)-1-Pyrroline-5-carboxylate <=> L-Glutamate. (S)-1-Pyrroline-5-carboxylate + NADP+ + 2 H2O <=> L-Glutamate + NADPH + H+ (R00708, EC 1.2.1.88). Catalysed by RHH-type transcriptional regulator, proline utilization regulon repressor / proline dehydrogenase / delta 1-pyrroline-5-carboxylate dehydrogenase: SJ05684_c00860.
  Pyruvate => L-Alanine. L-Alanine + NAD+ + H2O <=> Pyruvate + Ammonia + NADH + H+ (R00396, EC 1.4.1.1). Catalysed by alanine dehydrogenase: SJ05684_c14940.
  L-Alanine => Pyruvate. L-Alanine + Glyoxylate <=> Pyruvate + Glycine (R00369, EC 2.6.1.44). Catalysed by alanine-glyoxylate transaminase / serine-glyoxylate transaminase / serine-pyruvate transaminase: SJ05684_b48770.
  L-Aspartate <=> Oxaloacetate. L-Aspartate + 2-Oxoglutarate <=> Oxaloacetate + L-Glutamate (R00355, EC 2.6.1.1). Catalysed by aspartate aminotransferase: SJ05684_c23620, SJ05684_c33170.
  L-Aspartate => Oxaloacetate. L-Aspartate + H2O + Oxygen <=> Oxaloacetate + Ammonia + Hydrogen peroxide (R00357, EC 1.4.3.16). Catalysed by L-aspartate oxidase: SJ05684_c07420.
  L-Asparagine => L-Aspartate. L-Asparagine + H2O <=> L-Aspartate + Ammonia (R00485, EC 3.5.1.1). Catalysed by L-asparaginase: SJ05684_c31870.
  L-Aspartate => Fumarate. L-Aspartate <=> Fumarate + Ammonia (R00490, EC 4.3.1.1). Catalysed by aspartate ammonia-lyase: SJ05684_c31860.
  L-Aspartate <=> D-Aspartate (R00491, EC 5.1.1.13). Catalysed by aspartate racemase: SJ05684_c21140.
  L-Aspartate <=> L-Asparagine. ATP + L-Aspartate + L-Glutamine + H2O <=> AMP + Diphosphate + L-Asparagine + L-Glutamate (R00578, EC 6.3.5.4). Catalysed by asparagine synthase (glutamine-hydrolysing): SJ05684_b44740, SJ05684_b57460.
  L-Aspartate => N6-(1,2-Dicarboxyethyl)-AMP. GTP + IMP + L-Aspartate <=> GDP + Orthophosphate + N6-(1,2-Dicarboxyethyl)-AMP (R01135, EC 6.3.4.4). Catalysed by adenylosuccinate synthase: SJ05684_c27410.
  N6-(1,2-Dicarboxyethyl)-AMP => Fumarate. N6-(1,2-Dicarboxyethyl)-AMP <=> Fumarate + AMP (R01083, EC 4.3.2.2). Catalysed by adenylosuccinate lyase: SJ05684_c16400.
  L-Aspartate => N-Carbamoyl-L-aspartate. Carbamoyl phosphate + L-Aspartate <=> Orthophosphate + N-Carbamoyl-L-aspartate (R01397, EC 2.1.3.2). Catalysed by aspartate carbamoyltransferase catalytic subunit: SJ05684_c09700.
  L-Aspartate => N-(L-Arginino)succinate. ATP + L-Citrulline + L-Aspartate <=> AMP + Diphosphate + N-(L-Arginino)succinate (R01954, EC 6.3.4.5). Catalysed by argininosuccinate synthase: SJ05684_c32380.
  N-(L-Arginino)succinate => Fumarate. N-(L-Arginino)succinate <=> Fumarate + L-Arginine (R01086, EC 4.3.2.1). Catalysed by argininosuccinate lyase: SJ05684_c26640.

Compounds on the reference map, across all species:
Ammonia; Pyruvate; L-Glutamate; 2-Oxoglutarate; Oxaloacetate; L-Alanine; Succinate; L-Aspartate; L-Glutamine; Fumarate; L-Asparagine; Citrate; Carbamoyl phosphate; Succinate semialdehyde; 4-Aminobutanoate; D-Glucosamine 6-phosphate; D-Aspartate; N-Carbamoyl-L-aspartate; 2-Oxoglutaramate; N-Acetyl-L-aspartate; 2-Oxosuccinamate; 5-Phosphoribosylamine; N-(L-Arginino)succinate; N6-(1,2-Dicarboxyethyl)-AMP; (S)-1-Pyrroline-5-carboxylate; N-Acetylaspartylglutamate; beta-Citryl-L-glutamate; N-Acetylaspartylglutamylglutamate

Related pathways:
  Glycolysis / Gluconeogenesis; Citrate cycle (TCA cycle); Arginine biosynthesis; Purine metabolism; Pyrimidine metabolism; Glycine, serine and threonine metabolism; Monobactam biosynthesis; Lysine biosynthesis; Arginine and proline metabolism; Histidine metabolism; beta-Alanine metabolism; Cyanoamino acid metabolism; D-Amino acid metabolism; Glutathione metabolism; Amino sugar and nucleotide sugar metabolism; Pyruvate metabolism; Glyoxylate and dicarboxylate metabolism; Butanoate metabolism; C5-Branched dibasic acid metabolism; Nicotinate and nicotinamide metabolism; Pantothenate and CoA biosynthesis; Porphyrin metabolism; Nitrogen metabolism
